A KEGG organism pathway
Organism: Rouxiella badensis subsp. acadiensis (Prokaryotes > Bacteria > Enterobacteria > Rouxiella)
Genes are placed on KEGG's reference pathway by orthology. The organism may not use every step.

Reactions
  D-Fructose 6-phosphate <=> D-Mannose 6-phosphate. D-Mannose 6-phosphate <=> D-Fructose 6-phosphate (R00772, EC 5.3.1.8). Catalysed by mannose-6-phosphate isomerase: manA (H2866_19655).
  D-Fructose => D-Fructose 6-phosphate. ATP + D-Fructose <=> ADP + D-Fructose 6-phosphate (R00760, EC 2.7.1.4). Catalysed by fructokinase: mak (H2866_12395), H2866_22295.
  D-Fructose 6-phosphate => D-Fructose 1,6-bisphosphate. ATP + D-Fructose 6-phosphate <=> ADP + D-Fructose 1,6-bisphosphate (R00756, EC 2.7.1.11). Catalysed by 6-phosphofructokinase 1: pfkA (H2866_08580).
  D-Fructose 1,6-bisphosphate => D-Fructose 6-phosphate. D-Fructose 1,6-bisphosphate + H2O <=> D-Fructose 6-phosphate + Orthophosphate (R00762, EC 3.1.3.11). Catalysed by fructose-1,6-bisphosphatase II: glpX (H2866_08605); fructose-1,6-bisphosphatase I: fbp (H2866_05935).
  D-Fructose 1,6-bisphosphate <=> D-Glyceraldehyde 3-phosphate. D-Fructose 1,6-bisphosphate <=> Glycerone phosphate + D-Glyceraldehyde 3-phosphate (R01068, EC 4.1.2.13). Catalysed by fructose-bisphosphate aldolase, class II: fbaA (H2866_04720).
  D-Glyceraldehyde 3-phosphate <=> Glycerone phosphate (R01015, EC 5.3.1.1). Catalysed by triosephosphate isomerase (TIM): H2866_02230, tpiA (H2866_08590).
  D-Fructose 1-phosphate <=> Glycerone phosphate + D-Glyceraldehyde (R02568, EC 4.1.2.13). Catalysed by fructose-bisphosphate aldolase, class II: fbaA.
  D-Fructose 1-phosphate => D-Fructose 1,6-bisphosphate. ATP + D-Fructose 1-phosphate <=> ADP + D-Fructose 1,6-bisphosphate (R13203, EC 2.7.1.56). Catalysed by 1-phosphofructokinase: fruK (H2866_01035).
  D-Fructose => D-Fructose 1-phosphate. Protein N(pi)-phospho-L-histidine + D-Fructose <=> Protein histidine + D-Fructose 1-phosphate (R03232, EC 2.7.1.202). Catalysed by fructose PTS system EIIBC or EIIC component: fruA (H2866_01030), H2866_03145.
  D-Mannose => D-Mannose 6-phosphate. Protein N(pi)-phospho-L-histidine + D-Mannose <=> Protein histidine + D-Mannose 6-phosphate (R02630, EC 2.7.1.191). Catalysed by mannose PTS system EIIAB component: manX (H2866_15550); mannose PTS system EIIC component: H2866_15545; mannose PTS system EIID component: H2866_15540.
  2-(alpha-D-Mannosyl)-3-phosphoglycerate => 2-O-(alpha-D-Mannosyl)-D-glycerate. 2-(alpha-D-Mannosyl)-3-phosphoglycerate + H2O <=> 2-O-(alpha-D-Mannosyl)-D-glycerate + Orthophosphate (R05790, EC 3.1.3.70). Catalysed by mannosyl-3-phosphoglycerate phosphatase: H2866_18520.
  L-Rhamnose <=> L-Rhamnulose (R02437, EC 5.3.1.14). Catalysed by L-rhamnose isomerase: H2866_07030.
  L-Rhamnulose => L-Rhamnulose 1-phosphate. ATP + L-Rhamnulose <=> ADP + L-Rhamnulose 1-phosphate (R03014, EC 2.7.1.5). Catalysed by rhamnulokinase: rhaB (H2866_07035).
  L-Rhamnulose 1-phosphate => (S)-Lactaldehyde + Glycerone phosphate. L-Rhamnulose 1-phosphate <=> Glycerone phosphate + (S)-Lactaldehyde (R02263, EC 4.1.2.19). Catalysed by rhamnulose-1-phosphate aldolase: rhaD (H2866_07025).
  alpha-D-Glucose <=> D-Fructose (R00878, EC 5.3.1.5). Catalysed by xylose isomerase: H2866_00550, H2866_04960.
  D-Allose => D-Allose 6-phosphate. ATP + D-Allose <=> ADP + D-Allose 6-phosphate (R03576, EC 2.7.1.55). Catalysed by allose kinase: alsK (H2866_04535).
  D-Allose 6-phosphate <=> D-Allulose 6-phosphate (R09030, EC 5.3.1.6). Catalysed by ribose 5-phosphate isomerase B: rpiB (H2866_02245).
  D-Allulose 6-phosphate <=> D-Fructose 6-phosphate (R09031, EC 5.1.3.-). Catalysed by D-allulose-6-phosphate 3-epimerase: H2866_04540.
  D-Mannitol 1-phosphate <=> D-Fructose 6-phosphate. D-Mannitol 1-phosphate + NAD+ <=> D-Fructose 6-phosphate + NADH + H+ (R00758, EC 1.1.1.17). Catalysed by mannitol-1-phosphate 5-dehydrogenase: H2866_07665.
  Mannitol <=> D-Fructose. Mannitol + NAD+ <=> D-Fructose + NADH + H+ (R00868, EC 1.1.1.11). Catalysed by D-arabinitol 4-dehydrogenase: H2866_22360.
  D-Mannitol 1-phosphate <=> Mannitol. D-Mannitol 1-phosphate + H2O <=> Mannitol + Orthophosphate (R02167, EC 3.1.3.22). Catalysed by mannitol-1-/sugar-/sorbitol-6-/2-deoxyglucose-6-phosphatase: hxpB (H2866_15795).
  Mannitol => D-Mannitol 1-phosphate. Protein N(pi)-phospho-L-histidine + Mannitol <=> Protein histidine + D-Mannitol 1-phosphate (R02704, EC 2.7.1.197). Catalysed by mannitol PTS system EIICBA or EIICB component: H2866_07670.

This pathway is Fructose and mannose metabolism - Rouxiella badensis subsp. acadiensis.
KEGG pathway rbad00051
Class: Metabolism > Carbohydrate metabolism
